Organism: Massilia litorea. Proteins placed by automatic annotation (unreviewed entries).

Sub-pathway: formate from formaldehyde (glutathione route)
Step 1 of 3: S-(hydroxymethyl)glutathione synthase (EC 4.4.1.22). Genes: gfa (LPB04_04580, A0A7L9U809)
  S-(hydroxymethyl)glutathione = glutathione + formaldehyde [RHEA:22488]

Pathway: formaldehyde degradation (one-carbon metabolism) in Massilia litorea.
